Organism: Malus domestica
Source: PlantRegMap
Method: promoter scan with the factor's binding motif, no further support

Genes with the motif in their promoter (396):
MDP0000150425, MDP0000223581, MDP0000306837, MDP0000303499, MDP0000259057, MDP0000820525, MDP0000890106, MDP0000594960, MDP0000352639, MDP0000268037, MDP0000180906, MDP0000165660, MDP0000290986, MDP0000242466, MDP0000232225, MDP0000354039, MDP0000693768, MDP0000303653, MDP0000189269, MDP0000271774, MDP0000296717, MDP0000053083, MDP0000681201, MDP0000192000, MDP0000907218,
MDP0000512061, MDP0000256949, MDP0000380660, MDP0000251448, MDP0000433971, MDP0000869084, MDP0000147419, MDP0000217849, MDP0000213678, MDP0000485799, MDP0000323739, MDP0000757992, MDP0000435532, MDP0000120872, MDP0000864969, MDP0000164906, MDP0000295182, MDP0000661908, MDP0000344216, MDP0000147238, MDP0000271797, MDP0000516844, MDP0000232543, MDP0000674537, MDP0000311948,
MDP0000160711, MDP0000205969, MDP0000406860, MDP0000878830, MDP0000283494, MDP0000146106, MDP0000153205, MDP0000904649, MDP0000299304, MDP0000680569, MDP0000343081, MDP0000299243, MDP0000148817, MDP0000664576, MDP0000287192, MDP0000242396, MDP0000287486, MDP0000171235, MDP0000252427, MDP0000136469, MDP0000276753, MDP0000287530, MDP0000225027, MDP0000206263, MDP0000899377,
MDP0000212507, MDP0000217331, MDP0000744832, MDP0000204795, MDP0000196387, MDP0000226653, MDP0000215367, MDP0000659818, MDP0000424231, MDP0000668490, MDP0000794316, MDP0000190310, MDP0000188838, MDP0000120175, MDP0000552335, MDP0000565184, MDP0000253523, MDP0000150429, MDP0000155799, MDP0000151620, MDP0000247195, MDP0000243946, MDP0000228441, MDP0000151185, MDP0000200990,
MDP0000216688, MDP0000163467, MDP0000805014, MDP0000414050, MDP0000231002, MDP0000850643, MDP0000283773, MDP0000053966, MDP0000679786, MDP0000154813, MDP0000214879, MDP0000122217, MDP0000281527, MDP0000162278, MDP0000142241, MDP0000276911, MDP0000779011, MDP0000316172, MDP0000330348, MDP0000136479, MDP0000224892, MDP0000290896, MDP0000132070, MDP0000154263, MDP0000227262,
MDP0000425687, MDP0000255063, MDP0000132610, MDP0000862371, MDP0000178402, MDP0000530198, MDP0000143463, MDP0000218227, MDP0000889675, MDP0000280485, MDP0000285977, MDP0000674494, MDP0000227067, MDP0000595769, MDP0000169226, MDP0000344710, MDP0000123650, MDP0000198699, MDP0000147200, MDP0000307187, MDP0000234495, MDP0000143462, MDP0000254317, MDP0000191171, MDP0000951795,
MDP0000269833, MDP0000304239, MDP0000246047, MDP0000313741, MDP0000377224, MDP0000555486, MDP0000204933, MDP0000646467, MDP0000209868, MDP0000351322, MDP0000119546, MDP0000239885, MDP0000181157, MDP0000187261, MDP0000282885, MDP0000336343, MDP0000557876, MDP0000902975, MDP0000693678, MDP0000152721, MDP0000303456, MDP0000886002, MDP0000943251, MDP0000302714, MDP0000235569,
MDP0000149737, MDP0000734533, MDP0000320351, MDP0000236430, MDP0000789845, MDP0000191415, MDP0000247715, MDP0000336462, MDP0000770800, MDP0000613324, MDP0000377232, MDP0000128130, MDP0000703622, MDP0000147708, MDP0000296163, MDP0000684216, MDP0000303605, MDP0000320496, MDP0000221075, MDP0000936522, MDP0000438624, MDP0000723278, MDP0000690272, MDP0000898556, MDP0000156943,
MDP0000217928, MDP0000262098, MDP0000301101, MDP0000135353, MDP0000742687, MDP0000423589, MDP0000407899, MDP0000119886, MDP0000193041, MDP0000834854, MDP0000593587, MDP0000350845, MDP0000341862, MDP0000131531, MDP0000233602, MDP0000154064, MDP0000292227, MDP0000308285, MDP0000314133, MDP0000277759, MDP0000291954, MDP0000254177, MDP0000180806, MDP0000196869, MDP0000138828,
MDP0000263576, MDP0000150051, MDP0000532338, MDP0000226149, MDP0000177497, MDP0000907819, MDP0000235322, MDP0000908370, MDP0000902970, MDP0000133162, MDP0000246957, MDP0000252816, MDP0000169398, MDP0000163811, MDP0000495127, MDP0000262114, MDP0000778016, MDP0000478638, MDP0000346687, MDP0000264631, MDP0000142944, MDP0000237251, MDP0000771574, MDP0000134680, MDP0000305459,
MDP0000623588, MDP0000283397, MDP0000441017, MDP0000600651, MDP0000885452, MDP0000202838, MDP0000320561, MDP0000197166, MDP0000204896, MDP0000589837, MDP0000195894, MDP0000187047, MDP0000654592, MDP0000166472, MDP0000669738, MDP0000242322, MDP0000378947, MDP0000161220, MDP0000656257, MDP0000778575, MDP0000418901, MDP0000260377, MDP0000204408, MDP0000413395, MDP0000755275,
MDP0000860630, MDP0000809422, MDP0000269381, MDP0000120025, MDP0000311587, MDP0000188392, MDP0000268744, MDP0000120700, MDP0000361550, MDP0000282535, MDP0000290275, MDP0000157209, MDP0000127419, MDP0000752113, MDP0000346031, MDP0000329541, MDP0000302686, MDP0000410417, MDP0000147464, MDP0000883805, MDP0000699574, MDP0000190809, MDP0000720721, MDP0000900395, MDP0000161955,
MDP0000292435, MDP0000213704, MDP0000747568, MDP0000225178, MDP0000307191, MDP0000321735, MDP0000286937, MDP0000307178, MDP0000136027, MDP0000936992, MDP0000227143, MDP0000410264, MDP0000254859, MDP0000201905, MDP0000156145, MDP0000788170, MDP0000895343, MDP0000306353, MDP0000661922, MDP0000416380, MDP0000697636, MDP0000130183, MDP0000303852, MDP0000580841, MDP0000211225,
MDP0000287640, MDP0000289630, MDP0000207879, MDP0000309906, MDP0000252638, MDP0000288234, MDP0000775934, MDP0000328817, MDP0000252269, MDP0000171379, MDP0000211143, MDP0000161987, MDP0000238099, MDP0000283843, MDP0000878778, MDP0000303322, MDP0000211720, MDP0000255821, MDP0000284431, MDP0000155840, MDP0000861440, MDP0000322334, MDP0000500542, MDP0000213999, MDP0000129573,
MDP0000867275, MDP0000308822, MDP0000224068, MDP0000720039, MDP0000138065, MDP0000148927, MDP0000175314, MDP0000138071, MDP0000276626, MDP0000405669, MDP0000490903, MDP0000881736, MDP0000139551, MDP0000090107, MDP0000183818, MDP0000216217, MDP0000272485, MDP0000219849, MDP0000178307, MDP0000146236, MDP0000632411, MDP0000831505, MDP0000120611, MDP0000943446, MDP0000285227,
MDP0000251288, MDP0000161355, MDP0000124669, MDP0000123555, MDP0000282003, MDP0000178481, MDP0000257227, MDP0000142013, MDP0000159846, MDP0000194165, MDP0000290032, MDP0000718631, MDP0000158456, MDP0000509993, MDP0000178596, MDP0000302183, MDP0000185143, MDP0000309541, MDP0000576126, MDP0000226755, MDP0000193449

Regulon: MDP0000136541 targets
